Organism: Halobiforma lacisalsi AJ5, genome GCF_000226975.2 (Euryarchaeota); 2 of 3 orthologous groups of one pathway present.

- ThrB, Homoserine kinase (COG0083; EC 2.7.1.39): CHINAEXTREME_RS07930 (WP_007140087.1, 293 aa)
  L-homoserine + ATP = O-phospho-L-homoserine + ADP + H(+)
- ThrC, Threonine synthase (COG0498; EC 4.2.3.1): CHINAEXTREME_RS04165 (WP_007141214.1, 425 aa), CHINAEXTREME_RS06660 (WP_007140329.1, 367 aa), CHINAEXTREME_RS08430 (WP_007139985.1, 413 aa), CHINAEXTREME_RS09740 (WP_007143350.1, 397 aa)
  O-phospho-L-homoserine + H2O = L-threonine + phosphate
Not found in this genome: SrkA (COG2334)

Pathway or system: Threonine biosynthesis.
